Pathway: SNARE interactions in vesicular transport - Merops nubicus (carmine bee-eater)
KEGG pathway mnb04130
Organism: Merops nubicus (carmine bee-eater) (Eukaryotes > Animals > Birds > other Telluraves)
Derived from the reference map by orthology, which does not show that the pathway is active here.
Class: Genetic Information Processing > Folding, sorting and degradation

Interactions and regulation (reference wiring, genes placed by orthology):
  Key: -> activation, -| inhibition, => induced expression, =| repressed expression, --- binding, -+- dissociation, ..> indirect effect, -/- lost interaction, ... state change.
  VAMP2/103780754 [VAMP3] -> the complex of SNAP23 + STX2
  VAMP4 -> the complex of SNAP23 + STX2
  VAMP4 -> the complex of STX16 + 103774620 [STX6] + VTI1B/VTI1A
  BET1 -> the complex of SEC22B + GOSR2
  SEC22B -> the complex of BNIP1 + USE1 + STX18

Genes:
  STX2 (103775420): syntaxin-2 isoform X1 [K08486]
  STX11 (103775604): syntaxin-11 [K08487]
  STX19 (103776318): syntaxin-19 [K08487]
  STX7 (103779203): syntaxin-7 [K08488]
  STX16 (103775377): syntaxin-16 [K08489]
  STX17 (103775541): syntaxin-17 [K08491]
  STX18 (103772699): syntaxin-18 [K08492]
  VTI1B (103777717): vesicle transport through interaction with t-SNAREs homolog 1B [K08493]
  VTI1A (103781714): vesicle transport through interaction with t-SNAREs homolog 1A [K08493]
  GOSR1 (103782559): Golgi SNAP receptor complex member 1 [K08495]
  GOSR2 (103775584): Golgi SNAP receptor complex member 2 [K08496]
  BNIP1 (103777897): vesicle transport protein SEC20 [K08497]
  103774620: syntaxin-6 [K08498]
  STX8 (103768469): syntaxin-8 [K08501]
  BET1 (103780476): BET1 homolog [K08504]
  USE1 (103781037): vesicle transport protein USE1 [K08507]
  SNAP23 (103776382): synaptosomal-associated protein 23 isoform X1 [K08508]
  SNAP29 (103768745): synaptosomal-associated protein 29 [K08509]
  VAMP2 (103777484): vesicle-associated membrane protein 2 [K13504]
  103780754: vesicle-associated membrane protein 3-like [K13505]
  VAMP4 (103778972): vesicle-associated membrane protein 4 [K08513]
  VAMP7 (103770405): vesicle-associated membrane protein 7 isoform X1 [K08515]
  SEC22B (103771912): vesicle-trafficking protein SEC22b [K08517]
